Organism: Homo sapiens

Components:
OTUD7B (OTU domain-containing protein 7B, UniProt Q6GQQ9)
OTUD7A (OTU domain-containing protein 7A, UniProt Q8TE49)
OTUD5 (OTU domain-containing protein 5, UniProt Q96G74)

hu.MAP: huMAP3_14601.1
Evidence: machine learning method evidence used in automatic assertion (ECO:0008004)

Complex: Predicted complex OTUD5-OTUD7A-OTUD7B
Complex Portal accession: CPX-18344